Organism: Microbispora catharanthi. Proteins placed by automatic annotation (unreviewed entries).

Sub-pathway: UDP-N-acetyl-alpha-D-glucosamine from N-acetyl-alpha-D-glucosamine 1-phosphate
Step 1 of 1: UDP-N-acetylglucosamine diphosphorylase (EC 2.7.7.23); glucosamine-1-phosphate N-acetyltransferase (EC 2.3.1.157). Genes: glmU (FH610_025025, A0A5N6BP89)
  N-acetyl-alpha-D-glucosamine 1-phosphate + UTP + H(+) = UDP-N-acetyl-alpha-D-glucosamine + diphosphate [RHEA:13509]
  alpha-D-glucosamine 1-phosphate + acetyl-CoA = N-acetyl-alpha-D-glucosamine 1-phosphate + CoA + H(+) [RHEA:13725]

Pathway: UDP-N-acetyl-alpha-D-glucosamine biosynthesis (nucleotide-sugar biosynthesis) in Microbispora catharanthi.
